Organism: Christiangramia fulva. Proteins placed by automatic annotation (unreviewed entries).

Sub-pathway: L-tryptophan from chorismate
Step 2 of 5: anthranilate phosphoribosyltransferase (EC 2.4.2.18). Genes: trpD (C7S20_01320, A0A2R3Z170)
  N-(5-phospho-beta-D-ribosyl)anthranilate + diphosphate = 5-phospho-alpha-D-ribose 1-diphosphate + anthranilate [RHEA:11768]
Step 3 of 5: phosphoribosylanthranilate isomerase (EC 5.3.1.24). Genes: trpF (C7S20_01330, A0A2R3Z173)
  N-(5-phospho-beta-D-ribosyl)anthranilate = 1-(2-carboxyphenylamino)-1-deoxy-D-ribulose 5-phosphate [RHEA:21540]
Step 4 of 5: indole-3-glycerol-phosphate synthase (EC 4.1.1.48). Genes: trpC (C7S20_01325, A0A2R3Z176)
  1-(2-carboxyphenylamino)-1-deoxy-D-ribulose 5-phosphate + H(+) = (1S,2R)-1-C-(indol-3-yl)glycerol 3-phosphate + CO2 + H2O [RHEA:23476]
Step 5 of 5: tryptophan synthase (EC 4.2.1.20). Genes: trpB (C7S20_01335, A0A2R3Z190), trpA (C7S20_01340, A0A2R3ZAE7)
  (1S,2R)-1-C-(indol-3-yl)glycerol 3-phosphate + L-serine = D-glyceraldehyde 3-phosphate + L-tryptophan + H2O [RHEA:10532]

Pathway: L-tryptophan biosynthesis (amino-acid biosynthesis) in Christiangramia fulva.
